A KEGG organism pathway
Organism: Pseudoalteromonas arctica (Prokaryotes > Bacteria > other Gammaproteobacteria > Pseudoalteromonas)
Projected from a reference pathway through KEGG orthologs, so not all of it need apply to this organism.

[Genes]
- wecA (PARC_a0552): UDP-GlcNAc:undecaprenyl-phosphate GlcNAc-1-phosphate transferase [K02851; EC 2.7.8.33, 2.7.8.35]

This pathway is O-Antigen repeat unit biosynthesis - Pseudoalteromonas arctica.
KEGG pathway part00542
Class: Metabolism > Glycan biosynthesis and metabolism
